Selenocysteinyl-tRNA(Sec) biosynthesis in Persicimonas caeni

Class: Aminoacyl-tRNA biosynthesis. Proteins placed by automatic annotation (unreviewed entries).

Sub-pathway: L-seryl-tRNA(Sec) from L-serine and tRNA(Sec)
Step 1 of 1: serine--tRNA ligase (EC 6.1.1.11). Genes: serS (FIV42_29435, A0A4Y6Q2L5)
  tRNA(Sec) + L-serine + ATP = L-seryl-tRNA(Sec) + AMP + diphosphate + H(+) [RHEA:42580]
  tRNA(Ser) + L-serine + ATP = L-seryl-tRNA(Ser) + AMP + diphosphate + H(+) [RHEA:12292]
